Path2Models BMID000000140447: Glycolysis / Gluconeogenesis
Organism: Photorhabdus asymbiotica subsp. asymbiotica (strain ATCC 43949 / 3105-77)
44 reactions and 63 genes.
The model assigns no subsystems; reactions are grouped by the KEGG pathway of their KEGG reaction, so a group may be only a fragment of its pathway. Arrows are two-way because the pipeline did not curate directions.

1. D-fructose-1,6-bisphosphate D-glyceraldehyde-3-phosphate-lyase (glycerone-phosphate-forming) (MNXR2184_i), EC 4.1.2.13
   D-fructofuranose 1,6-bisphosphate(4-) ⇌ D-glyceraldehyde 3-phosphate + glycerone phosphate  (intracellular)
   Genes: PAU_00879 or PAU_01758 or MetaCyc_GJQ0_1532_MONOMER or MetaCyc_GJQ0_1826_MONOMER or MetaCyc_GJQ0_2088_MONOMER or MetaCyc_GJQ0_917_MONOMER

2. D-glyceraldehyde-3-phosphate:NAD+ oxidoreductase (phosphorylating) (MNXR2549_i), EC 1.2.1.12, 1.2.1.13, 1.2.1.59
   H(+) + NADH(2-) + 3-phosphonato-D-glyceroyl phosphate(4-) ⇌ D-glyceraldehyde 3-phosphate + NAD(+) + phosphate  (intracellular)
   Genes: PAU_01974 or MetaCyc_GJQ0_2045_MONOMER

3. D-glyceraldehyde-3-phosphate aldose-ketose-isomerase (MNXR5115_i), EC 5.3.1.1
   glycerone phosphate ⇌ D-glyceraldehyde 3-phosphate  (intracellular)
   Genes: PAU_04262 or MetaCyc_GJQ0_4418_MONOMER

4. D-glyceraldehyde-3-phosphate:NADP+ oxidoreductase (phosphorylating) (MNXR2550_i), EC 1.2.1.13, 1.2.1.59
   H(+) + 3-phosphonato-D-glyceroyl phosphate(4-) + NADPH ⇌ NADP(+) + D-glyceraldehyde 3-phosphate + phosphate  (intracellular)
   Genes: PAU_01974

5. Ethanol:NADP+ oxidoreductase (MNXR649_i), EC 1.1.1.1, 1.1.1.184, 1.1.1.191, 1.1.1.2, 1.1.1.21, 1.1.1.215, 1.1.1.263, 1.1.1.265, 1.1.1.283, 1.1.1.71, 1.1.1.72, 1.1.1.79, 1.1.1.91
   H(+) + NADPH + acetaldehyde ⇌ ethanol + NADP(+)  (intracellular)
   Genes: PAU_02030 or PAU_02881 or PAU_03905

6. ethanol:NAD+ oxidoreductase (MNXR648_i), EC 1.1.1.1, 1.1.1.6, 1.1.1.71, 1.1.1.78
   H(+) + NADH(2-) + acetaldehyde ⇌ ethanol + NAD(+)  (intracellular)
   Genes: PAU_02030 or PAU_02881 or PAU_03905 or MetaCyc_GJQ0_2103_MONOMER or MetaCyc_GJQ0_2962_MONOMER

7. ethanol:cytochrome c oxidoreductase (MNXR59803_i), EC 1.1.2.8
   2 H(+) + 2 ferrocytochrome c + acetaldehyde ⇌ 2 ferricytochrome c + ethanol  (intracellular)
   Genes: PAU_02030 or PAU_02881 or PAU_03905

8. ethanol:cytochrome c oxidoreductase (MNXR61040_i), EC 1.1.2.7
   2 H(+) + 2 a reduced cytochrome cL + acetaldehyde ⇌ ethanol + 2 Cytochrome cL  (intracellular)
   Genes: PAU_02030 or PAU_02881 or PAU_03905

9. enzyme N6-(dihydrolipoyl)lysine:NAD+ oxidoreductase (MNXR60456_i), EC 1.8.1.4
   H(+) + NADH(2-) + Enzyme N6-(lipoyl)lysine ⇌ dihydrolipoylprotein + NAD(+)  (intracellular)
   Genes: PAU_01140 or PAU_02973 or PAU_02974 or PAU_02673 or PAU_01138 or PAU_01139

10. acetyl-CoA:enzyme N6-(dihydrolipoyl)lysine S-acetyltransferase (MNXR15075_i), EC 2.3.1.12
   dihydrolipoylprotein + acetyl-CoA(4-) ⇌ CoA + [Dihydrolipoyllysine-residue acetyltransferase] S-acetyldihydrolipoyllysine  (intracellular)
   Genes: PAU_01139 or PAU_01138 or PAU_01140

11. R03270 (MNXR59470_i), EC 1.2.4.1
   H(+) + [Dihydrolipoyllysine-residue acetyltransferase] S-acetyldihydrolipoyllysine + Thiamine diphosphate ⇌ 2-Hydroxyethyl-ThPP + Enzyme N6-(lipoyl)lysine  (intracellular)
   Genes: PAU_01138 or PAU_01139 or PAU_01140

12. pyruvate:thiamin diphosphate acetaldehydetransferase (decarboxylating) (MNXR59103_i), EC 1.2.4.1, 2.2.1.6, 4.1.1.1
   H(+) + H(+) + pyruvate + Thiamine diphosphate ⇌ CO(2) + 2-Hydroxyethyl-ThPP  (intracellular)
   Genes: PAU_01138 or PAU_01101 or PAU_01102 or PAU_04164 or PAU_04165 or PAU_01139 or PAU_01140 or MetaCyc_GJQ0_1183_MONOMER

13. ATP:oxaloacetate carboxy-lyase (transphosphorylating;phosphoenolpyruvate-forming) (MNXR4383_i), EC 4.1.1.49
   CO(2) + ADP + phosphoenolpyruvate ⇌ ATP + oxaloacetate  (intracellular)
   Genes: PAU_00083 or PAU_04239 or MetaCyc_GJQ0_88_MONOMER

14. GTP:oxaloacetate carboxy-lyase (adding GTP;phosphoenolpyruvate-forming) (MNXR55831_i), EC 4.1.1.32
   H(+) + oxaloacetate + GTP ⇌ CO(2) + GDP(2-) + phosphoenolpyruvate  (intracellular)
   Genes: PAU_00083 or PAU_04239

15. pyruvate:ferredoxin 2-oxidoreductase (CoA-acetylating) (MNXR56605_i), EC 1.2.7.-, 1.2.7.1
   H(+) + CO(2) + reduced ferredoxin + acetyl-CoA(4-) ⇌ CoA + oxidized ferredoxin + pyruvate  (intracellular)
   Genes: PAU_01138 or PAU_01139 or PAU_01140 or PAU_02837

16. ATP:pyruvate 2-O-phosphotransferase (MNXR4545_i), EC 2.7.1.40
   pyruvate + ATP ⇌ H(+) + ADP + phosphoenolpyruvate  (intracellular)
   Genes: PAU_01920 or PAU_02458 or PAU_01382 or PAU_01902 or PAU_04011 or MetaCyc_GJQ0_1989_MONOMER or MetaCyc_GJQ0_2532_MONOMER

17. 2-phospho-D-glycerate hydro-lyase (phosphoenolpyruvate-forming) (MNXR1898_i), EC 4.2.1.11
   H2O + phosphoenolpyruvate ⇌ 2-phospho-D-glycerate  (intracellular)
   Genes: PAU_00841 or MetaCyc_GJQ0_877_MONOMER

18. 2-Phospho-D-glycerate 2,3-phosphomutase (MNXR4195_i), EC 5.4.2.1, 5.4.2.4
   3-phospho-D-glycerate ⇌ 2-phospho-D-glycerate  (intracellular)
   Genes: PAU_00529 or PAU_02950 or MetaCyc_GJQ0_545_MONOMER or MetaCyc_GJQ0_3031_MONOMER

19. ITP:oxaloacetate carboxy-lyase (adding ITP; phosphoenolpyruvate-forming) (MNXR57656_i), EC 4.1.1.32, 4.1.1.49
   H(+) + CO(2) + phosphoenolpyruvate + IDP ⇌ ITP(3-) + oxaloacetate  (intracellular)
   Genes: PAU_00083 or PAU_04239

20. Acetaldehyde:NAD+ oxidoreductase (MNXR657_i), EC 1.17.1.4, 1.2.1.18, 1.2.1.19, 1.2.1.21, 1.2.1.22, 1.2.1.24, 1.2.1.28, 1.2.1.3, 1.2.1.31, 1.2.1.32, 1.2.1.36, 1.2.1.39, 1.2.1.41, 1.2.1.46, 1.2.1.47, 1.2.1.48, 1.2.1.5, 1.2.1.69, 1.2.1.8, 1.5.1.12
   H2O + acetaldehyde + NAD(+) ⇌ 2 H(+) + NADH(2-) + acetate  (intracellular)

21. Acetate:CoA ligase (AMP-forming) (MNXR453_i), EC 6.2.1.1
   diphosphate(3-) + AMP + acetyl-CoA(4-) ⇌ CoA + acetate + ATP  (intracellular)
   Genes: PAU_00062 or MetaCyc_GJQ0_67_MONOMER or MetaCyc_GJQ0_3485_MONOMER

22. Acetate:CoA ligase (ADP-forming) (MNXR9724_i), EC 6.2.1.13
   CoA + acetate + ATP ⇌ acetyl-CoA(4-) + ADP + phosphate  (intracellular)
   Genes: PAU_00062

23. Acetaldehyde:NADP+ oxidoreductase (MNXR658_i), EC 1.2.1.3, 1.2.1.4, 1.2.1.5
   H2O + NADP(+) + acetaldehyde ⇌ 2 H(+) + acetate + NADPH  (intracellular)

24. ATP:D-fructose-6-phosphate 1-phosphotransferase (MNXR39694_i), EC 2.7.1.11
   H(+) + D-fructofuranose 1,6-bisphosphate(4-) + ADP ⇌ ATP + beta-D-fructofuranose 6-phosphate(2-)  (intracellular)
   Genes: PAU_04264 or PAU_04051 or MetaCyc_GJQ0_4420_MONOMER

25. D-Fructose-1,6-bisphosphate 1-phosphohydrolase (MNXR39683_i), EC 3.1.3.11
   H2O + D-fructofuranose 1,6-bisphosphate(4-) ⇌ beta-D-fructofuranose 6-phosphate(2-) + phosphate  (intracellular)
   Genes: PAU_04051 or PAU_04264 or MetaCyc_GJQ0_4183_MONOMER

26. alpha-D-Glucose 6-phosphate ketol-isomerase (MNXR35757_i), EC 5.3.1.9
   beta-D-fructofuranose 6-phosphate(2-) ⇌ alpha-D-glucose 6-phosphate(2-)  (intracellular)
   Genes: PAU_03932 or MetaCyc_GJQ0_4058_MONOMER

27. Protein-N(pai)-phosphohistidine:sugar N(pai)-phosphotransferase (MNXR15133_i), EC 2.7.1.69
   2 H(+) + alpha-D-glucose 6-phosphate(2-) + Protein histidine ⇌ D-glucopyranose + Protein N(pi)-phospho-L-histidine  (intracellular)
   Genes: PAU_01402

28. Protein-N(pai)-phosphohistidine:sugar N(pai)-phosphotransferase (MNXR15929_i), EC 2.7.1.69
   2 H(+) + arbutin 6-phosphate + Protein histidine ⇌ hydroquinone O-beta-D-glucopyranoside + Protein N(pi)-phospho-L-histidine  (intracellular)
   Genes: PAU_01402

29. Protein-N(pai)-phosphohistidine:sugar N(pai)-phosphotransferase (MNXR59641_i), EC 2.7.1.69
   2 H(+) + salicin-6-phosphate + Protein histidine ⇌ salicin + Protein N(pi)-phospho-L-histidine  (intracellular)
   Genes: PAU_01402

30. alpha-D-Glucose 1-phosphate 1,6-phosphomutase (MNXR34277_i), EC 5.4.2.10, 5.4.2.2, 5.4.2.5, 5.4.2.6, 5.4.2.8
   alpha-D-glucose 6-phosphate(2-) ⇌ alpha-D-glucose 1-phosphate(2-)  (intracellular)
   Genes: PAU_02994 or MetaCyc_GJQ0_3088_MONOMER

31. alpha-D-Glucose 6-phosphate ketol-isomerase (MNXR6501_i), EC 5.1.3.15, 5.3.1.9
   alpha-D-glucose 6-phosphate(2-) ⇌ beta-D-glucose 6-phosphate(2-)  (intracellular)
   Genes: PAU_03932 or PAU_01973

32. D-glucose-6-phosphate aldose-ketose-isomerase (MNXR31472_i), EC 5.3.1.9
   beta-D-fructofuranose 6-phosphate(2-) ⇌ beta-D-glucose 6-phosphate(2-)  (intracellular)
   Genes: PAU_03932 or MetaCyc_GJQ0_4058_MONOMER

33. ATP:beta-D-glucose 6-phosphotransferase (MNXR5673_i), EC 2.7.1.1, 2.7.1.2
   H(+) + beta-D-glucose 6-phosphate(2-) + ADP ⇌ beta-D-glucose + ATP  (intracellular)
   Genes: PAU_01412 or MetaCyc_GJQ0_1474_MONOMER

34. Polyphosphate:D-glucose 6-phosphotransferase (MNXR14975_i), EC 2.7.1.63
   beta-D-glucose + an oligophosphate ⇌ an oligophosphate + beta-D-glucose 6-phosphate(2-)  (intracellular)
   Genes: PAU_01412

35. Polyphosphate:D-glucose 6-phosphotransferase (MNXR14977_i), EC 2.7.1.63
   an oligophosphate + alpha-D-glucose ⇌ an oligophosphate + alpha-D-glucose 6-phosphate(2-)  (intracellular)
   Genes: PAU_01412

36. ATP:alpha-D-glucose 6-phosphotransferase (MNXR14890_i), EC 2.7.1.1, 2.7.1.2
   H(+) + alpha-D-glucose 6-phosphate(2-) + ADP ⇌ ATP + alpha-D-glucose  (intracellular)
   Genes: PAU_01412

37. alpha-D-Glucose 6-phosphate phosphohydrolase (MNXR14892_i), EC 3.1.3.9
   H2O + alpha-D-glucose 6-phosphate(2-) ⇌ phosphate + alpha-D-glucose  (intracellular)
   Genes: PAU_01412

38. ADP:D-glucose 6-phosphotransferase (MNXR18584_i), EC 2.7.1.147
   H(+) + AMP + alpha-D-glucose 6-phosphate(2-) ⇌ ADP + alpha-D-glucose  (intracellular)
   Genes: PAU_01412

39. D-glucose 1-epimerase (MNXR6549_i), EC 5.1.3.3
   beta-D-glucose ⇌ alpha-D-glucose  (intracellular)

40. Arbutin 6-phosphate glucohydrolase (MNXR15930_i), EC 3.2.1.86
   H2O + arbutin 6-phosphate ⇌ hydroquinone + beta-D-glucose 6-phosphate(2-)  (intracellular)
   Genes: PAU_00546 or PAU_01785 or MetaCyc_GJQ0_1853_MONOMER

41. Salicin 6-phosphate glucohydrolase (MNXR54928_i), EC 3.2.1.86
   H2O + salicin-6-phosphate ⇌ salicyl alcohol + beta-D-glucose 6-phosphate(2-)  (intracellular)
   Genes: PAU_00546 or PAU_01785 or MetaCyc_GJQ0_1853_MONOMER

42. ADP:D-glucose 6-phosphotransferase (MNXR18585_i), EC 2.7.1.147
   H(+) + AMP + beta-D-glucose 6-phosphate(2-) ⇌ beta-D-glucose + ADP  (intracellular)
   Genes: PAU_01412

43. ADP:D-fructose-6-phosphate 1-phosphotransferase (MNXR39702_i), EC 2.7.1.146
   H(+) + AMP + D-fructofuranose 1,6-bisphosphate(4-) ⇌ ADP + beta-D-fructofuranose 6-phosphate(2-)  (intracellular)
   Genes: PAU_04051 or PAU_04264

44. ATP:3-phospho-D-glycerate 1-phosphotransferase (MNXR4189_i), EC 2.7.2.3
   3-phosphonato-D-glyceroyl phosphate(4-) + ADP ⇌ 3-phospho-D-glycerate + ATP  (intracellular)
   Genes: PAU_00878 or MetaCyc_GJQ0_916_MONOMER

Genes: PAU_00879, PAU_01758, MetaCyc_GJQ0_1532_MONOMER, MetaCyc_GJQ0_1826_MONOMER, MetaCyc_GJQ0_2088_MONOMER, MetaCyc_GJQ0_917_MONOMER, PAU_02030, PAU_02881, PAU_03905, MetaCyc_GJQ0_2103_MONOMER, MetaCyc_GJQ0_2962_MONOMER, PAU_01138, PAU_01101, PAU_01102, PAU_04164, PAU_04165, PAU_01139, PAU_01140, MetaCyc_GJQ0_1183_MONOMER, PAU_01920, PAU_02458, PAU_01382, PAU_01902, PAU_04011, MetaCyc_GJQ0_1989_MONOMER, MetaCyc_GJQ0_2532_MONOMER, PAU_00841, MetaCyc_GJQ0_877_MONOMER, PAU_00529, PAU_02950, MetaCyc_GJQ0_545_MONOMER, MetaCyc_GJQ0_3031_MONOMER, PAU_01974, MetaCyc_GJQ0_2045_MONOMER, PAU_04262, MetaCyc_GJQ0_4418_MONOMER, PAU_04264, PAU_04051, MetaCyc_GJQ0_4420_MONOMER, MetaCyc_GJQ0_4183_MONOMER, PAU_01402, PAU_03932, MetaCyc_GJQ0_4058_MONOMER, PAU_02994, MetaCyc_GJQ0_3088_MONOMER, PAU_01412, MetaCyc_GJQ0_1474_MONOMER, PAU_01973, PAU_02973, PAU_02974, PAU_02673, PAU_00878, MetaCyc_GJQ0_916_MONOMER, PAU_00546, PAU_01785, MetaCyc_GJQ0_1853_MONOMER, PAU_00083, PAU_04239, MetaCyc_GJQ0_88_MONOMER, PAU_00062, MetaCyc_GJQ0_67_MONOMER, MetaCyc_GJQ0_3485_MONOMER, PAU_02837